A KEGG organism pathway
Organism: Bartonella vinsonii subsp. berkhoffii (Prokaryotes > Bacteria > Alphaproteobacteria > Bartonella)
Genes are placed on KEGG's reference pathway by orthology. The organism may not use every step.

## Reaction sequence 1
Step 1: L-Glutamate => L-Glutamyl 5-phosphate. ATP + L-Glutamate <=> ADP + L-Glutamyl 5-phosphate (R00239, EC 2.7.2.11). Catalysed by glutamate 5-kinase: proB (BVwin_01380).
Step 2: L-Glutamyl 5-phosphate => L-Glutamate 5-semialdehyde. L-Glutamate 5-semialdehyde + Orthophosphate + NADP+ <=> L-Glutamyl 5-phosphate + NADPH + H+ (R03313, EC 1.2.1.41). Catalysed by glutamate-5-semialdehyde dehydrogenase: proA (BVwin_01390).
Step 3: L-Glutamate 5-semialdehyde <=> (S)-1-Pyrroline-5-carboxylate. L-Glutamate 5-semialdehyde <=> (S)-1-Pyrroline-5-carboxylate + H2O (R03314). Non-enzymatic.
Step 4: (S)-1-Pyrroline-5-carboxylate <=> L-Proline. L-Proline + NADP+ <=> (S)-1-Pyrroline-5-carboxylate + NADPH + H+ (R01251, EC 1.5.1.2). Catalysed by pyrroline-5-carboxylate reductase: proC (BVwin_10600).

## Further reactions
  N4-Acetylaminobutanal => 4-Acetamidobutanoate. N4-Acetylaminobutanal + NAD+ + H2O <=> 4-Acetamidobutanoate + NADH + H+ (R05050, EC 1.2.1.3). Catalysed by aldehyde dehydrogenase (NAD+): aldA (BVwin_02810).
  gamma-L-Glutamylputrescine => gamma-Glutamyl-gamma-aminobutyraldehyde. gamma-L-Glutamylputrescine + H2O + Oxygen <=> gamma-Glutamyl-gamma-aminobutyraldehyde + Ammonia + Hydrogen peroxide (R07415, EC 1.4.3.-). Catalysed by gamma-glutamylputrescine oxidase: BVwin_02870.
  (S)-1-Pyrroline-5-carboxylate <=> L-Proline. L-Proline + NAD+ <=> (S)-1-Pyrroline-5-carboxylate + NADH + H+ (R01248, EC 1.5.1.2). Catalysed by pyrroline-5-carboxylate reductase: proC.
  L-Ornithine => Putrescine. L-Ornithine <=> Putrescine + CO2 (R00670, EC 4.1.1.17). Catalysed by ornithine decarboxylase: speF (BVwin_11610).
  4-Aminobutyraldehyde => 4-Aminobutanoate. 4-Aminobutyraldehyde + NADP+ + H2O <=> 4-Aminobutanoate + NADPH + H+ (R01986, EC 1.2.1.3). Catalysed by aldehyde dehydrogenase (NAD+): aldA.
  4-Aminobutyraldehyde => 4-Aminobutanoate. 4-Aminobutyraldehyde + NAD+ + H2O <=> 4-Aminobutanoate + NADH + H+ (R02549, EC 1.2.1.3). Catalysed by aldehyde dehydrogenase (NAD+): aldA.
  Carboxyspermidine => Spermidine. Carboxyspermidine <=> Spermidine + CO2 (R09081, EC 4.1.1.96). Catalysed by carboxynorspermidine decarboxylase: nspC (BVwin_15050).
  Creatinine <=> Creatine. Creatinine + H2O <=> Creatine (R01884, EC 3.5.2.10). Catalysed by creatinine amidohydrolase: BVwin_11810.
  L-1-Pyrroline-3-hydroxy-5-carboxylate => Hydroxyproline. Hydroxyproline + NAD+ <=> L-1-Pyrroline-3-hydroxy-5-carboxylate + NADH + H+ (R03291, EC 1.5.1.2). Catalysed by pyrroline-5-carboxylate reductase: proC.
  L-1-Pyrroline-3-hydroxy-5-carboxylate => Hydroxyproline. Hydroxyproline + NADP+ <=> L-1-Pyrroline-3-hydroxy-5-carboxylate + NADPH + H+ (R03293, EC 1.5.1.2). Catalysed by pyrroline-5-carboxylate reductase: proC.
  L-erythro-4-Hydroxyglutamate => (4R)-4-Hydroxy-2-oxoglutarate. L-erythro-4-Hydroxyglutamate + 2-Oxoglutarate <=> (4R)-4-Hydroxy-2-oxoglutarate + L-Glutamate (R05052, EC 2.6.1.1). Catalysed by aspartate aminotransferase: aatA (BVwin_09960).
  Carboxynorspermidine => Norspermidine. Carboxynorspermidine <=> Norspermidine + CO2 (R09082, EC 4.1.1.96). Catalysed by carboxynorspermidine decarboxylase: nspC.

This pathway is Arginine and proline metabolism - Bartonella vinsonii subsp. berkhoffii.
KEGG pathway bvn00330
Class: Metabolism > Amino acid metabolism

## Modules complete in this genome
  Proline biosynthesis, glutamate => proline (M00015)
